Organism: Candidatus Bathyarchaeum, genome GCA_020344315.1 (Other_Archaea); 3 of 16 orthologous groups of one pathway present.

- GltA, Citrate synthase (COG0372; EC 2.3.3.16): JSW14_03085 (UCC58897.1, 379 aa)
  oxaloacetate + acetyl-CoA + H2O = citrate + CoA + H(+)
- LeuB, Isocitrate dehydrogenase (COG0473; EC 1.1.1.42): JSW14_01255 (UCC58576.1, 334 aa), JSW14_07265 (UCC59216.1, 401 aa), JSW14_08430 (UCC59233.1, 357 aa)
  D-threo-isocitrate + NADP(+) = 2-oxoglutarate + CO2 + NADPH
- Mdh, Malate dehydrogenase (COG0039; EC 1.1.1.37): JSW14_04665 (UCC57678.1, 309 aa)
  (S)-malate + NAD(+) = oxaloacetate + NADH + H(+)
Not found in this genome: AcnA (COG1048), AcnB (COG1049), Icd (COG0538), IcdM (COG2838), SucA (COG0567), SucD (COG0074), SucC (COG0045), SdhA (COG1053), SdhB/FrdB (COG0479), TtdA (COG1951), FumA (COG1838), FumC (COG0114), AllD (COG2055)

Pathway or system: TCA cycle.
